5-phospho-alpha-D-ribose 1-diphosphate biosynthesis in Amycolatopsis sacchari

Class: Metabolic intermediate biosynthesis. Proteins placed by automatic annotation (unreviewed entries).

Sub-pathway: 5-phospho-alpha-D-ribose 1-diphosphate from D-ribose 5-phosphate (route I)
Step 1 of 1: ribose-phosphate diphosphokinase (EC 2.7.6.1). Genes: prs (SAMN05421835_114131, A0A1I3X2R7)
  D-ribose 5-phosphate + ATP = 5-phospho-alpha-D-ribose 1-diphosphate + AMP + H(+) [RHEA:15609]
